XMP biosynthesis via de novo pathway in Nannocystis exedens

Class: Purine metabolism. Proteins placed by automatic annotation (unreviewed entries).

Sub-pathway: XMP from IMP
Step 1 of 1: IMP dehydrogenase (EC 1.1.1.205). Genes: guaB (SAMN02745121_00655, A0A1I1TE65)
  IMP + NAD(+) + H2O = XMP + NADH + H(+) [RHEA:11708]
